EMBL GEMs Bradyrhizobium erythrophlei GAS401: Tyrosine, Tryptophan, and Phenylalanine Metabolism
Organism: Bradyrhizobium erythrophlei GAS401
19 reactions and 24 genes.
The model file names no subsystems; reactions are grouped by the subsystem or pathway that their identifiers have in BiGG, VMH, KEGG or MetaCyc, so a group may be only a fragment of its pathway.

- D-Erythrose 4-phosphate + H2O + Phosphoenolpyruvate => 2-Dehydro-3-deoxy-D-arabino-heptonate 7-phosphate + Phosphate in the cytosol. 3-deoxy-D-arabino-heptulosonate 7-phosphate synthetase (EC 2.5.1.54), encoded by WP_072815853.1.
- 2-Dehydro-3-deoxy-D-arabino-heptonate 7-phosphate => 3-Dehydroquinate + Phosphate in the cytosol. 3-dehydroquinate synthase (EC 4.2.3.4), encoded by WP_072817551.1 or WP_072818903.1.
- 3-Dehydroquinate => 3-Dehydroshikimate + H2O in the cytosol. 3-dehydroquinate dehydratase, irreversible (EC 4.2.1.10), encoded by WP_072826670.1.
- 3-Dehydroshikimate + H+ + NADPH <=> NADP+ + Shikimate in the cytosol. Shikimate dehydrogenase (EC 1.1.1.282), encoded by WP_072817111.1.
- ATP + Shikimate => ADP + H+ + Shikimate 5-phosphate in the cytosol. Shikimate kinase (EC 2.7.1.71), encoded by WP_072817551.1 or WP_072817935.1 or WP_072818901.1.
- Phosphoenolpyruvate + Shikimate 5-phosphate <=> 5-O-(1-Carboxyvinyl)-3-phosphoshikimate + Phosphate in the cytosol. 3-phosphoshikimate 1-carboxyvinyltransferase (EC 2.5.1.19), encoded by WP_072818516.1.
- 5-O-(1-Carboxyvinyl)-3-phosphoshikimate => Chorismate + Phosphate in the cytosol. Chorismate synthase (EC 4.2.3.5), encoded by WP_072816876.1.
- Chorismate + L-Glutamine => Anthranilate + L-Glutamate + H+ + Pyruvate in the cytosol. Anthranilate synthase (EC 4.1.3.27), encoded by WP_072817012.1.
- Anthranilate + 5-Phospho-alpha-D-ribose 1-diphosphate => Diphosphate + N-(5-Phospho-D-ribosyl)anthranilate in the cytosol. Anthranilate phosphoribosyltransferase (EC 2.4.2.18), encoded by WP_072824315.1.
- N-(5-Phospho-D-ribosyl)anthranilate => 1-(2-Carboxyphenylamino)-1-deoxy-D-ribulose 5-phosphate in the cytosol. Phosphoribosylanthranilate isomerase (irreversible) (EC 5.3.1.24), encoded by WP_072818527.1.
- 1-(2-Carboxyphenylamino)-1-deoxy-D-ribulose 5-phosphate + H+ => C'-(3-Indolyl)-glycerol 3-phosphate + CO2 + H2O in the cytosol. Indole-3-glycerol-phosphate synthase (EC 4.1.1.48), encoded by WP_072824313.1.
- C'-(3-Indolyl)-glycerol 3-phosphate + L-Serine => Glyceraldehyde 3-phosphate + H2O + L-Tryptophan in the cytosol. Tryptophan synthase (indoleglycerol phosphate) (EC 4.2.1.20), encoded by WP_072818528.1 and WP_072818530.1.
- C'-(3-Indolyl)-glycerol 3-phosphate => Glyceraldehyde 3-phosphate + Indole in the cytosol. Tryptophan synthase (indoleglycerol phosphate) (EC 4.2.1.20), encoded by WP_072818530.1.
- Indole + L-Serine => H2O + L-Tryptophan in the cytosol. Tryptophan synthase (indole) (EC 4.2.1.20), encoded by WP_072818528.1.
- 2-Oxoglutarate + L-Phenylalanine <=> L-Glutamate + Phenylpyruvate in the cytosol. Phenylalanine transaminase (EC 2.6.1.9), encoded by WP_072815799.1 or WP_072816891.1 or WP_072818023.1 or WP_072818404.1 or WP_072819842.1 or WP_072823418.1 or WP_072825864.1.
- 2-Oxoglutarate + L-Tyrosine <=> 3-(4-Hydroxyphenyl)pyruvate + L-Glutamate in the cytosol. Tyrosine transaminase (EC 2.6.1.1, 2.6.1.5, 2.6.1.57), encoded by WP_072815799.1 or WP_072816891.1 or WP_072818404.1 or WP_072819842.1 or WP_072825864.1.
- Chorismate => Prephenate in the cytosol. Chorismate mutase (EC 5.4.99.5), no gene assigned.
- NAD+ + Prephenate => 3-(4-Hydroxyphenyl)pyruvate + CO2 + NADH in the cytosol. Prephenate dehydrogenase (EC 1.3.1.12), encoded by WP_072818516.1 or WP_072819840.1.
- H+ + Prephenate => CO2 + H2O + Phenylpyruvate in the cytosol. Prephenate dehydratase (EC 4.2.1.91), encoded by WP_072817624.1.